2-deoxy-D-ribose 1-phosphate degradation in Sporosarcina ureilytica

Class: Carbohydrate degradation. Proteins placed by automatic annotation (unreviewed entries).

Sub-pathway: D-glyceraldehyde 3-phosphate and acetaldehyde from 2-deoxy-alpha-D-ribose 1-phosphate
Step 2 of 2: deoxyribose-phosphate aldolase (EC 4.1.2.4). Genes: deoC (BI350_10345, A0A1D8JGQ5)
  2-deoxy-D-ribose 5-phosphate = D-glyceraldehyde 3-phosphate + acetaldehyde [RHEA:12821]
